Oxidative phosphorylation in Hoeflea marina

Class: Energy metabolism. Proteins placed by automatic annotation (unreviewed entries).

Member: cytochrome-c oxidase (EC 7.1.1.9). Genes: DFR52_1046 (A0A317PHN7), DFR52_103448 (A0A317PKQ5), DFR52_102535 (A0A317PNN8)
  4 Fe(II)-[cytochrome c] + O2 + 8 H(+)(in) = 4 Fe(III)-[cytochrome c] + 2 H2O + 4 H(+)(out) [RHEA:11436]
Other members. Genes: DFR52_1043 (A0A317PFB6)
